Heparin biosynthesis in Hirundo rustica rustica

Class: Glycan metabolism. Proteins placed by automatic annotation (unreviewed entries).

Other members. Genes: DUI87_28998 (A0A3M0J0F2), DUI87_26776 (A0A3M0J5R1), DUI87_11765 (A0A3M0KEM5), DUI87_08628 (A0A3M0KJX7), DUI87_08637 (A0A3M0KLR7)
